Organism: Eragrostis curvula
Source: MapMan bin assignment (PLAZA 5.0)

Hydroxylase activities (6):
EJB05_08194, EJB05_19194, EJB05_23504, EJB05_24539, EJB05_39610, EJB05_54897

Violaxanthin de-epoxidase (2):
EJB05_37339, EJB05_37366

Zeaxanthin epoxidase (1):
EJB05_37777

Neoxanthin synthase (1):
EJB05_31777

Neoxanthin cofactor (1):
EJB05_23871

MapMan bin: Secondary metabolism > terpenoids > carotenoid biosynthesis > xanthophylls
Identifier: 9.1.6.2
Parent bin: Secondary metabolism > terpenoids > carotenoid biosynthesis
Child terms with annotated genes: Secondary metabolism > terpenoids > carotenoid biosynthesis > xanthophylls > carotenoid hydroxylase activities (6); Secondary metabolism > terpenoids > carotenoid biosynthesis > xanthophylls > violaxanthin de-epoxidase (VDE) (2); Secondary metabolism > terpenoids > carotenoid biosynthesis > xanthophylls > zeaxanthin epoxidase (ZEP) (1); Secondary metabolism > terpenoids > carotenoid biosynthesis > xanthophylls > neoxanthin synthase (ABA4) (1); Secondary metabolism > terpenoids > carotenoid biosynthesis > xanthophylls > neoxanthin biosynthesis cofactor (NXD1) (1)
